Pathway: Histidine metabolism - Acinetobacter gyllenbergii
KEGG pathway agyl00340
Organism: Acinetobacter gyllenbergii (Prokaryotes > Bacteria > other Gammaproteobacteria > Acinetobacter)
The steps and any description are KEGG's general ones. This genome's genes are matched to them by orthology.
Class: Metabolism > Amino acid metabolism

[Histidine biosynthesis, PRPP => histidine (module M00026, complete in this genome)]
1) 5-Phospho-alpha-D-ribose 1-diphosphate <=> 1-(5-Phospho-D-ribosyl)-ATP. 1-(5-Phospho-D-ribosyl)-ATP + Diphosphate <=> ATP + 5-Phospho-alpha-D-ribose 1-diphosphate (R01071, EC 2.4.2.17). Catalysed by ATP phosphoribosyltransferase: FPL18_03475; ATP phosphoribosyltransferase regulatory subunit: FPL18_00315.
2) 1-(5-Phospho-D-ribosyl)-ATP => Phosphoribosyl-AMP. 1-(5-Phospho-D-ribosyl)-ATP + H2O <=> Phosphoribosyl-AMP + Diphosphate (R04035, EC 3.6.1.31). Catalysed by phosphoribosyl-AMP cyclohydrolase / phosphoribosyl-ATP pyrophosphohydrolase: FPL18_05040.
3) Phosphoribosyl-AMP => 5-(5-Phospho-D-ribosylaminoformimino)-1-(5-phosphoribosyl)-imidazole-4-carboxamide. Phosphoribosyl-AMP + H2O <=> 5-(5-Phospho-D-ribosylaminoformimino)-1-(5-phosphoribosyl)-imidazole-4-carboxamide (R04037, EC 3.5.4.19). Catalysed by phosphoribosyl-AMP cyclohydrolase: hisI (FPL18_16420); phosphoribosyl-AMP cyclohydrolase / phosphoribosyl-ATP pyrophosphohydrolase: FPL18_05040.
4) 5-(5-Phospho-D-ribosylaminoformimino)-1-(5-phosphoribosyl)-imidazole-4-carboxamide <=> N-(5'-Phospho-D-1'-ribulosylformimino)-5-amino-1-(5''-phospho-D-ribosyl)-4-imidazolecarboxamide (R04640, EC 5.3.1.16). Catalysed by phosphoribosylformimino-5-aminoimidazole carboxamide ribotide isomerase: hisA (FPL18_08200).
5) N-(5'-Phospho-D-1'-ribulosylformimino)-5-amino-1-(5''-phospho-D-ribosyl)-4-imidazolecarboxamide => D-erythro-1-(Imidazol-4-yl)glycerol 3-phosphate. N-(5'-Phospho-D-1'-ribulosylformimino)-5-amino-1-(5''-phospho-D-ribosyl)-4-imidazolecarboxamide + L-Glutamine <=> D-erythro-1-(Imidazol-4-yl)glycerol 3-phosphate + 1-(5'-Phosphoribosyl)-5-amino-4-imidazolecarboxamide + L-Glutamate (R04558, EC 4.3.2.10). Catalysed by imidazole glycerol-phosphate synthase subunit HisF: hisF (FPL18_08150); imidazole glycerol-phosphate synthase subunit HisH: hisH (FPL18_08215).
6) D-erythro-1-(Imidazol-4-yl)glycerol 3-phosphate => 3-(Imidazol-4-yl)-2-oxopropyl phosphate. D-erythro-1-(Imidazol-4-yl)glycerol 3-phosphate <=> 3-(Imidazol-4-yl)-2-oxopropyl phosphate + H2O (R03457, EC 4.2.1.19). Catalysed by imidazoleglycerol-phosphate dehydratase: hisB (FPL18_08220).
7) 3-(Imidazol-4-yl)-2-oxopropyl phosphate <=> L-Histidinol phosphate. L-Histidinol phosphate + 2-Oxoglutarate <=> 3-(Imidazol-4-yl)-2-oxopropyl phosphate + L-Glutamate (R03243, EC 2.6.1.9). Catalysed by histidinol-phosphate aminotransferase: FPL18_03460.
8) L-Histidinol phosphate => L-Histidinol. L-Histidinol phosphate + H2O <=> L-Histidinol + Orthophosphate (R03013, EC 3.1.3.15). Catalysed by histidinol-phosphatase: FPL18_04675.
9) L-Histidinol => L-Histidinal. L-Histidinol + NAD+ <=> L-Histidinal + NADH + H+ (R03012, EC 1.1.1.23). Catalysed by histidinol dehydrogenase: hisD (FPL18_03465).
10) L-Histidinal => L-Histidine. L-Histidinal + H2O + NAD+ <=> L-Histidine + NADH + H+ (R01163, EC 1.1.1.23). Catalysed by histidinol dehydrogenase: hisD.

[Histidine degradation, histidine => N-formiminoglutamate => glutamate (module M00045, complete in this genome)]
1) L-Histidine => Urocanate. L-Histidine <=> Urocanate + Ammonia (R01168, EC 4.3.1.3). Catalysed by histidine ammonia-lyase: FPL18_10000, hutH (FPL18_18955).
2) Urocanate => 4-Imidazolone-5-propanoate. 4-Imidazolone-5-propanoate <=> Urocanate + H2O (R02914, EC 4.2.1.49). Catalysed by urocanate hydratase: hutU (FPL18_18960).
3) 4-Imidazolone-5-propanoate => N-Formimino-L-glutamate. 4-Imidazolone-5-propanoate + H2O <=> N-Formimino-L-glutamate (R02288, EC 3.5.2.7). Catalysed by imidazolonepropionase: FPL18_18945.
4) N-Formimino-L-glutamate => N-Formyl-L-glutamate. Reaction R02286. No gene is listed for this step.
5) N-Formyl-L-glutamate => L-Glutamate. Reaction R00525. No gene is listed for this step.
Alternative to steps 4-5: N-Formimino-L-glutamate => L-Glutamate. N-Formimino-L-glutamate + H2O <=> L-Glutamate + Formamide (R02285, EC 3.5.3.8). Catalysed by formiminoglutamase: hutG (FPL18_18940).

[Further reactions]
L-Glutamate + L-Cysteine => gamma-L-Glutamyl-L-cysteine. ATP + L-Glutamate + L-Cysteine <=> ADP + Orthophosphate + gamma-L-Glutamyl-L-cysteine (R00894, EC 6.3.2.2). Catalysed by glutamate---cysteine ligase: FPL18_07555.
Imidazole-4-acetaldehyde => Imidazole-4-acetate. Imidazole-4-acetaldehyde + NAD+ + H2O <=> Imidazole-4-acetate + NADH + H+ (R04065, EC 1.2.1.3). Catalysed by aldehyde dehydrogenase (NAD+): FPL18_15230.

[Modules complete in this genome]
Histidine biosynthesis, PRPP => histidine (M00026)
Histidine degradation, histidine => N-formiminoglutamate => glutamate (M00045)
